Organism: Capsicum annuum
Source: MapMan bin assignment (PLAZA 5.0)

Assembly and nuclear import (5):
CAN.G1.66, CAN.G2034.3, CAN.G1374.10, CAN.G724.29, CAN.G532.7

Phosphorylation/dephosphorylation (9):
CAN.G257.47, CAN.G772.2, CAN.G1424.9, CAN.G65.209, CAN.G18.9, CAN.G1627.11, CAN.G242.11, CAN.G959.17, CAN.G37.5

Initiation (43):
CAN.G630.56, CAN.G781.4, CAN.G523.5, CAN.G1136.1, CAN.G628.77, CAN.G641.22, CAN.G1328.7, CAN.G1186.28, CAN.G413.16, CAN.G532.8, CAN.G312.5, CAN.G587.71, CAN.G1665.5, CAN.G289.45, CAN.G306.3, CAN.G479.68, CAN.G1963.3, CAN.G532.3, CAN.G1129.29, CAN.G567.108, CAN.G492.44, CAN.G715.1, CAN.G306.2, CAN.G394.76, CAN.G1057.19,
CAN.G147.7, CAN.G438.112, CAN.G100.2, CAN.G219.5, CAN.G790.44, CAN.G1034.54, CAN.G641.23, CAN.G11.19, CAN.G1164.12, CAN.G268.6, CAN.G964.16, CAN.G1315.2, CAN.G1006.14, CAN.G280.1, CAN.G134.33, CAN.G778.6, CAN.G1104.8, CAN.G308.26

Co-activation (105):
CAN.G1144.22 CAN.G473.27 CAN.G176.23 CAN.G1258.5 CAN.G1963.4 CAN.G584.55 CAN.G3291.1 CAN.G674.44 CAN.G162.113 CAN.G960.68 CAN.G492.25 CAN.G825.10 CAN.G862.29 CAN.G199.61 CAN.G1248.23 CAN.G606.46 CAN.G484.5 CAN.G359.8 CAN.G1774.14 CAN.G206.55 CAN.G706.26 CAN.G1089.2 CAN.G1170.2 CAN.G45.11 CAN.G566.59
CAN.G874.43 CAN.G1341.3 CAN.G1237.43 CAN.G377.10 CAN.G181.42 CAN.G219.4 CAN.G147.1 CAN.G844.2 CAN.G2532.1 CAN.G438.123 CAN.G521.11 CAN.G449.26 CAN.G675.25 CAN.G245.1 CAN.G1263.12 CAN.G1290.1 CAN.G1671.13 CAN.G2.31 CAN.G128.85 CAN.G584.7 CAN.G1237.22 CAN.G900.39 CAN.G1237.46 CAN.G1312.12 CAN.G825.9
CAN.G138.7 CAN.G1175.8 CAN.G1671.12 CAN.G282.67 CAN.G645.9 CAN.G337.48 CAN.G1289.8 CAN.G874.13 CAN.G1164.6 CAN.G624.19 CAN.G1963.7 CAN.G1300.5 CAN.G481.1 CAN.G525.45 CAN.G1164.7 CAN.G299.3 CAN.G134.96 CAN.G311.28 CAN.G99.5 CAN.G134.97 CAN.G1095.10 CAN.G1008.22 CAN.G297.9 CAN.G273.18 CAN.G1282.2
CAN.G148.8 CAN.G186.25 CAN.G1631.10 CAN.G438.113 CAN.G78.79 CAN.G1802.3 CAN.G186.26 CAN.G1743.7 CAN.G397.34 CAN.G1054.28 CAN.G1618.6 CAN.G805.5 CAN.G786.39 CAN.G962.7 CAN.G416.31 CAN.G1435.13 CAN.G857.16 CAN.G1010.1 CAN.G1164.25 CAN.G925.3 CAN.G1382.5 CAN.G790.12 CAN.G193.6 CAN.G1006.16 CAN.G1143.30
CAN.G575.108 CAN.G2.30 CAN.G1671.5 CAN.G195.30 CAN.G6.3

Elongation (25):
CAN.G1013.4, CAN.G1045.24, CAN.G1143.12, CAN.G1143.13, CAN.G1229.11, CAN.G1231.25, CAN.G1235.36, CAN.G128.94, CAN.G134.92, CAN.G137.13, CAN.G137.14, CAN.G137.27, CAN.G1627.16, CAN.G1813.2, CAN.G231.10, CAN.G352.60, CAN.G419.18, CAN.G457.4, CAN.G474.23, CAN.G479.17, CAN.G551.89, CAN.G598.16, CAN.G625.27, CAN.G792.64, CAN.G907.1

Termination (8):
CAN.G790.9, CAN.G134.64, CAN.G1649.1, CAN.G790.8, CAN.G395.51, CAN.G1230.12, CAN.G1147.5, CAN.G1325.5

Upstream pausing (1):
CAN.G21.2

MapMan bin: RNA biosynthesis > RNA polymerase II-dependent transcription
Identifier: 15.3
Parent bin: RNA biosynthesis
Child terms with annotated genes: RNA biosynthesis > RNA polymerase II-dependent transcription > RNA polymerase-II assembly and nuclear import (5); RNA biosynthesis > RNA polymerase II-dependent transcription > RNA polymerase-II phosphorylation/dephosphorylation (9); RNA biosynthesis > RNA polymerase II-dependent transcription > transcription initiation (43); RNA biosynthesis > RNA polymerase II-dependent transcription > transcription co-activation (105); RNA biosynthesis > RNA polymerase II-dependent transcription > transcription elongation (25); RNA biosynthesis > RNA polymerase II-dependent transcription > transcription termination (8); RNA biosynthesis > RNA polymerase II-dependent transcription > upstream transcription pausing (1)
